Glyoxylate and dicarboxylate metabolism in Nonomuraea jiangxiensis CGMCC 4 6533
Subsystem of EMBL GEMs Nonomuraea jiangxiensis CGMCC 4 6533, a genome-scale metabolic model of Nonomuraea jiangxiensis CGMCC 4 6533. It holds 3 reactions and 8 genes.
The model file names no subsystems; reactions are grouped by the subsystem or pathway that their identifiers have in BiGG, VMH, KEGG or MetaCyc, so a group may be only a fragment of its pathway.

1. Glycolate oxidase, EC 1.1.3.15
   Glycolate + O2 => Glyoxylate + Hydrogen peroxide  (cytosol)
   Genes: WP_090929711.1 or (WP_090929018.1 and WP_090929020.1 and WP_090929022.1)

2. Glyoxylate oxidase
   Glyoxylate + H2O + NAD+ => 2 H+ + NADH + Oxalate  (cytosol)
   Genes: WP_090929521.1 or WP_090931621.1 or WP_090944750.1

3. Glycine oxidase, EC 1.4.3.19, 1.4.3.3
   Glycine + H2O + O2 => Glyoxylate + Hydrogen peroxide + Ammonium  (cytosol)
   Genes: WP_090939132.1

Genes: WP_090929521.1, WP_090931621.1, WP_090944750.1, WP_090929711.1, WP_090929018.1, WP_090929020.1, WP_090929022.1, WP_090939132.1